Organism: Glycine max
Source: MapMan bin assignment (PLAZA 5.0)

Genes assigned to this bin (2):
- LOC100808233 (protein TIC 55, chloroplastic)
- LOC100818625 (protein TIC 55, chloroplastic)

MapMan bin: Protein translocation > chloroplast > inner envelope TIC translocation system > redox regulon complex > component Tic55
Identifier: 23.1.3.5.2
Parent bin: Protein translocation > chloroplast > inner envelope TIC translocation system > redox regulon complex
